# Sulfur metabolism - Dietzia cinnamea
KEGG pathway dcd00920
Organism: Dietzia cinnamea (Prokaryotes > Bacteria > Actinomycetota > Dietzia)
Derived from the reference map by orthology, which does not show that the pathway is active here.
Only part of this genome's gene assignments is listed here.
Class: Metabolism > Energy metabolism

[Cysteine biosynthesis, serine => cysteine (module M00021, complete in this genome)]
(1) L-Serine => O-Acetyl-L-serine. L-Serine + Acetyl-CoA <=> O-Acetyl-L-serine + CoA (R00586, EC 2.3.1.30). Catalysed by serine O-acetyltransferase: epsC (VYL96_01230), epsC (VYL96_15075).
(2) O-Acetyl-L-serine + Hydrogen sulfide => L-Cysteine. O-Acetyl-L-serine + Hydrogen sulfide <=> L-Cysteine + Acetate (R00897, EC 2.5.1.47). Catalysed by cysteine synthase: cysK (VYL96_01235).

[Assimilatory sulfate reduction, sulfate => H2S (module M00176, complete in this genome)]
(1) Sulfate <=> Adenylyl sulfate. ATP + Sulfate <=> Diphosphate + Adenylyl sulfate (R00529, EC 2.7.7.4). Catalysed by bifunctional enzyme CysN/CysC: cysN (VYL96_12490); sulfate adenylyltransferase subunit 2: cysD (VYL96_12495).
(2) Adenylyl sulfate => 3'-Phosphoadenylyl sulfate. ATP + Adenylyl sulfate <=> ADP + 3'-Phosphoadenylyl sulfate (R00509, EC 2.7.1.25). Catalysed by bifunctional enzyme CysN/CysC: cysN.
(3) 3'-Phosphoadenylyl sulfate => Sulfite. Reaction R02021.
(4) Sulfite <=> Hydrogen sulfide. Reaction R00858 or R00859.

[Further reactions]
3'-Phosphoadenylyl sulfate => Adenylyl sulfate. 3'-Phosphoadenylyl sulfate + H2O <=> Adenylyl sulfate + Orthophosphate (R00508, EC 3.1.3.7). Catalysed by 3'(2'), 5'-bisphosphate nucleotidase: VYL96_12465.
Thiosulfate => Sulfite. Thiosulfate + Cyanide ion <=> Sulfite + Thiocyanate (R01931, EC 2.8.1.1). Catalysed by thiosulfate/3-mercaptopyruvate sulfurtransferase: VYL96_14005.
L-Homoserine => O-Succinyl-L-homoserine. Succinyl-CoA + L-Homoserine <=> CoA + O-Succinyl-L-homoserine (R01777, EC 2.3.1.46). Catalysed by homoserine O-acetyltransferase/O-succinyltransferase: VYL96_04490.

[Modules complete in this genome]
Cysteine biosynthesis, serine => cysteine (M00021)
Assimilatory sulfate reduction, sulfate => H2S (M00176)
